One subsystem of EMBL GEMs Rhodobacter aestuarii DSM 19945, a genome-scale metabolic model of Rhodobacter aestuarii DSM 19945: 16 reactions and 9 genes.
The model file names no subsystems; reactions are grouped by the subsystem or pathway that their identifiers have in BiGG, VMH, KEGG or MetaCyc, so a group may be only a fragment of its pathway.

1. Acetaldehyde reversible transport
   Acetaldehyde [extracellular space] ⇌ Acetaldehyde [cytosol]
   Genes: none (spontaneous)

2. Alanine-Sodium symporter
   L-Alanine [extracellular space] + Sodium [extracellular space] → L-Alanine [cytosol] + Sodium [cytosol]
   Genes: WP_076483362.1

3. D arabinose reversible transport
   D Arabinose [extracellular space] ⇌ D Arabinose [cytosol]

4. Benzoate transport (diffusion)
   Benzoate [extracellular space] ⇌ Benzoate [cytosol]
   Genes: none (spontaneous)

5. Lysine/Cadaverine antiporter
   1,5-Diaminopentane [cytosol] + H+ [extracellular space] + L-Lysine [extracellular space] → H+ [cytosol] + L-Lysine [cytosol] + 1,5-Diaminopentane [extracellular space]

6. CO2 transporter via diffusion
   CO2 [extracellular space] ⇌ CO2 [cytosol]
   Genes: none (spontaneous)

7. H2O transport via diffusion
   H2O [extracellular space] ⇌ H2O [cytosol]
   Genes: none (spontaneous)

8. H2St
   Hydrogen sulfide [extracellular space] ⇌ Hydrogen sulfide [cytosol]
   Genes: none (spontaneous)

9. Potassium reversible transport  via proton symport
   H+ [extracellular space] + Potassium [extracellular space] → H+ [cytosol] + Potassium [cytosol]
   Genes: WP_076485289.1

10. Sodium proton antiporter  HNA is 11
   Sodium [cytosol] + H+ [extracellular space] → H+ [cytosol] + Sodium [extracellular space]
   Genes: WP_076484556.1 or WP_076484557.1 or WP_076484782.1

11. Ammonia reversible transport
   Ammonium [extracellular space] ⇌ Ammonium [cytosol]
   Genes: none (spontaneous)

12. O2 transport  diffusion
   O2 [extracellular space] ⇌ O2 [cytosol]
   Genes: none (spontaneous)

13. Phosphate reversible transport via symport
   H+ [extracellular space] + Phosphate [extracellular space] ⇌ H+ [cytosol] + Phosphate [cytosol]
   Genes: WP_076484035.1 or WP_076484460.1

14. Pyridoxine transport via diffusion
   Pyridoxine [extracellular space] ⇌ Pyridoxine [cytosol]

15. SO4t4 2
   2 Sodium [extracellular space] + Sulfate [extracellular space] → 2 Sodium [cytosol] + Sulfate [cytosol]
   Genes: WP_076483219.1

16. Spermidine transport out via proton antiport
   Spermidine [cytosol] + H+ [extracellular space] → H+ [cytosol] + Spermidine [extracellular space]
   Genes: WP_083952262.1

Subsystem: Transport, extracellular